Glycine, serine, alanine, and threonine metabolism in Mycobacterium kyorinense KUM060204T
Subsystem of EMBL GEMs Mycobacterium kyorinense KUM060204T, a genome-scale metabolic model of Mycobacterium kyorinense KUM060204T. It holds 3 reactions and 3 genes.
The model file names no subsystems; reactions are grouped by the subsystem or pathway that their identifiers have in BiGG, VMH, KEGG or MetaCyc, so a group may be only a fragment of its pathway.

1. HSDx, EC 1.1.1.3
   L-Homoserine + NAD+ ⇌ L-Aspartate 4-semialdehyde + H+ + NADH  (cytosol)
   Genes: WP_045380079.1

2. L-allo-Threonine Aldolase, EC 4.1.2.5
   L-Allo-threonine → Acetaldehyde + Glycine  (cytosol)
   Genes: WP_045375562.1 or WP_045377793.1

3. Threonine aldolase, EC 4.1.2.5
   L-Threonine → Acetaldehyde + Glycine  (cytosol)
   Genes: WP_045375562.1 or WP_045377793.1

Genes: WP_045380079.1, WP_045375562.1, WP_045377793.1